Carbapenem biosynthesis - Sutterella faecalis
KEGG pathway sutk00332
Organism: Sutterella faecalis (Prokaryotes > Bacteria > Betaproteobacteria > Sutterella)
Genes are placed on KEGG's reference pathway by orthology. The organism may not use every step.
Class: Metabolism > Biosynthesis of other secondary metabolites

Reactions:
- L-Glutamate => L-Glutamyl 5-phosphate. ATP + L-Glutamate <=> ADP + L-Glutamyl 5-phosphate (R00239, EC 2.7.2.11). Catalysed by glutamate 5-kinase: FG381_09185.
- L-Glutamyl 5-phosphate => L-Glutamate 5-semialdehyde. L-Glutamate 5-semialdehyde + Orthophosphate + NADP+ <=> L-Glutamyl 5-phosphate + NADPH + H+ (R03313, EC 1.2.1.41). Catalysed by glutamate-5-semialdehyde dehydrogenase: FG381_04985.
